Organism: Oryza alta
Source: MapMan bin assignment (PLAZA 5.0)

Genes assigned to this bin (2):
- GWHGAZTO034824
- GWHGAZTO083711

MapMan bin: RNA processing > organelle machinery > RNA modification > C-to-U RNA editing > PPR-type RNA editing factor activities > RNA editing factor (MEF32)
Identifier: 16.11.3.3.4.29
Parent bin: RNA processing > organelle machinery > RNA modification > C-to-U RNA editing > PPR-type RNA editing factor activities
